Phytohormone action > abscisic acid > biosynthesis > xanthoxin oxidase molybdopterin sulfurase (ABA3)
Oryza sativa ssp. indica, MapMan bin assignment (PLAZA 5.0)

Identifier: 11.1.1.6
Parent bin: Phytohormone action > abscisic acid > biosynthesis

Genes assigned to this bin (1):
- OsR498G0613146300.01
